Pathway: Aminoacyl-tRNA biosynthesis - Mesoplasma syrphidae
KEGG pathway msyr00970
Organism: Mesoplasma syrphidae (Prokaryotes > Bacteria > Mycoplasmatota > Mesoplasma)
Projected from a reference pathway through KEGG orthologs, so not all of it need apply to this organism.
Only part of this genome's gene assignments is listed here.
Class: Genetic Information Processing > Translation

Reactions
L-Tyrosine => L-Tyrosyl-tRNA(Tyr). ATP + L-Tyrosine + tRNA(Tyr) <=> AMP + Diphosphate + L-Tyrosyl-tRNA(Tyr) (R02918, EC 6.1.1.1). Catalysed by tyrosyl-tRNA synthetase: CXP39_00910.
L-Alanine => L-Alanyl-tRNA. ATP + L-Alanine + tRNA(Ala) <=> AMP + Diphosphate + L-Alanyl-tRNA (R03038, EC 6.1.1.7). Catalysed by alanyl-tRNA synthetase: CXP39_00030, CXP39_00555, CXP39_02965.
L-Arginine => L-Arginyl-tRNA(Arg). ATP + L-Arginine + tRNA(Arg) <=> AMP + Diphosphate + L-Arginyl-tRNA(Arg) (R03646, EC 6.1.1.19). Catalysed by arginyl-tRNA synthetase: CXP39_02635.
L-Asparagine => L-Asparaginyl-tRNA(Asn). ATP + L-Asparagine + tRNA(Asn) <=> AMP + Diphosphate + L-Asparaginyl-tRNA(Asn) (R03648, EC 6.1.1.22). Catalysed by asparaginyl-tRNA synthetase: CXP39_03420.
L-Asparaginyl-tRNA(Asn) => L-Aspartyl-tRNA(Asn). L-Asparaginyl-tRNA(Asn) + L-Glutamate + Orthophosphate + ADP <=> L-Aspartyl-tRNA(Asn) + L-Glutamine + ATP + H2O (R04212, EC 6.3.5.6). Catalysed by aspartyl-tRNA(Asn)/glutamyl-tRNA(Gln) amidotransferase subunit A: CXP39_03365; aspartyl-tRNA(Asn)/glutamyl-tRNA(Gln) amidotransferase subunit B: CXP39_03360; aspartyl-tRNA(Asn)/glutamyl-tRNA(Gln) amidotransferase subunit C: CXP39_03370.
L-Cysteine => L-Cysteinyl-tRNA(Cys). ATP + L-Cysteine + tRNA(Cys) <=> AMP + Diphosphate + L-Cysteinyl-tRNA(Cys) (R03650, EC 6.1.1.16). Catalysed by cysteinyl-tRNA synthetase: CXP39_03800.
L-Glutamate => L-Glutamyl-tRNA(Gln). ATP + L-Glutamate + tRNA(Gln) <=> AMP + Diphosphate + L-Glutamyl-tRNA(Gln) (R03651, EC 6.1.1.24). Catalysed by nondiscriminating glutamyl-tRNA synthetase: CXP39_00400.
Glutaminyl-tRNA => L-Glutamyl-tRNA(Gln). Glutaminyl-tRNA + L-Glutamate + Orthophosphate + ADP <=> L-Glutamyl-tRNA(Gln) + L-Glutamine + ATP + H2O (R03905, EC 6.3.5.7). Catalysed by aspartyl-tRNA(Asn)/glutamyl-tRNA(Gln) amidotransferase subunit A: CXP39_03365; aspartyl-tRNA(Asn)/glutamyl-tRNA(Gln) amidotransferase subunit B: CXP39_03360; aspartyl-tRNA(Asn)/glutamyl-tRNA(Gln) amidotransferase subunit C: CXP39_03370.
Glycine => Glycyl-tRNA(Gly). ATP + Glycine + tRNA(Gly) <=> AMP + Diphosphate + Glycyl-tRNA(Gly) (R03654, EC 6.1.1.14). Catalysed by glycyl-tRNA synthetase: CXP39_02270.
L-Histidine => L-Histidyl-tRNA(His). ATP + L-Histidine + tRNA(His) <=> AMP + Diphosphate + L-Histidyl-tRNA(His) (R03655, EC 6.1.1.21). Catalysed by histidyl-tRNA synthetase: CXP39_02220.
L-Isoleucine => L-Isoleucyl-tRNA(Ile). ATP + L-Isoleucine + tRNA(Ile) <=> AMP + Diphosphate + L-Isoleucyl-tRNA(Ile) (R03656, EC 6.1.1.5). Catalysed by isoleucyl-tRNA synthetase: CXP39_01525.
L-Leucine => L-Leucyl-tRNA. ATP + L-Leucine + tRNA(Leu) <=> AMP + Diphosphate + L-Leucyl-tRNA (R03657, EC 6.1.1.4). Catalysed by leucyl-tRNA synthetase: CXP39_00785.
L-Lysine => L-Lysyl-tRNA. ATP + L-Lysine + tRNA(Lys) <=> AMP + Diphosphate + L-Lysyl-tRNA (R03658, EC 6.1.1.6). Catalysed by lysyl-tRNA synthetase, class II: lysS (CXP39_03840).
L-Methionine => L-Methionyl-tRNA. ATP + L-Methionine + tRNA(Met) <=> AMP + Diphosphate + L-Methionyl-tRNA (R03659, EC 6.1.1.10). Catalysed by methionyl-tRNA synthetase: CXP39_00240.
L-Methionyl-tRNA + 10-Formyltetrahydrofolate <=> Tetrahydrofolate + N-Formylmethionyl-tRNA (R03940, EC 2.1.2.9). Catalysed by methionyl-tRNA formyltransferase: CXP39_02340.
L-Phenylalanine => L-Phenylalanyl-tRNA(Phe). ATP + L-Phenylalanine + tRNA(Phe) <=> AMP + Diphosphate + L-Phenylalanyl-tRNA(Phe) (R03660, EC 6.1.1.20). Catalysed by phenylalanyl-tRNA synthetase alpha chain: CXP39_01475; phenylalanyl-tRNA synthetase beta chain: pheT (CXP39_01480).
L-Proline => L-Prolyl-tRNA(Pro). ATP + L-Proline + tRNA(Pro) <=> AMP + Diphosphate + L-Prolyl-tRNA(Pro) (R03661, EC 6.1.1.15). Catalysed by prolyl-tRNA synthetase: CXP39_03055.
L-Serine => L-Seryl-tRNA(Ser). ATP + L-Serine + tRNA(Ser) <=> AMP + Diphosphate + L-Seryl-tRNA(Ser) (R03662, EC 6.1.1.11). Catalysed by seryl-tRNA synthetase: CXP39_00135.
L-Threonine => L-Threonyl-tRNA(Thr). ATP + L-Threonine + tRNA(Thr) <=> AMP + Diphosphate + L-Threonyl-tRNA(Thr) (R03663, EC 6.1.1.3). Catalysed by threonyl-tRNA synthetase: thrS (CXP39_02985).
L-Tryptophan => L-Tryptophanyl-tRNA(Trp). ATP + L-Tryptophan + tRNA(Trp) <=> AMP + Diphosphate + L-Tryptophanyl-tRNA(Trp) (R03664, EC 6.1.1.2). Catalysed by tryptophanyl-tRNA synthetase: trpS (CXP39_02840).
L-Valine => L-Valyl-tRNA(Val). ATP + L-Valine + tRNA(Val) <=> AMP + Diphosphate + L-Valyl-tRNA(Val) (R03665, EC 6.1.1.9). Catalysed by valyl-tRNA synthetase: CXP39_02170.
L-Aspartate => L-Aspartyl-tRNA(Asp). tRNA(Asp) + L-Aspartate + ATP <=> L-Aspartyl-tRNA(Asp) + Diphosphate + AMP (R05577, EC 6.1.1.12). Catalysed by aspartyl-tRNA synthetase: CXP39_02215.
L-Glutamate => L-Glutamyl-tRNA(Glu). tRNA(Glu) + L-Glutamate + ATP <=> L-Glutamyl-tRNA(Glu) + Diphosphate + AMP (R05578, EC 6.1.1.24). Catalysed by nondiscriminating glutamyl-tRNA synthetase: CXP39_00400.
L-Serine => L-Seryl-tRNA(Sec). ATP + L-Serine + tRNA(Sec) <=> AMP + Diphosphate + L-Seryl-tRNA(Sec) (R08218, EC 6.1.1.11). Catalysed by seryl-tRNA synthetase: CXP39_00135.

Other genes on the map
CXP39_00780: tRNA-Ile [K14227]
CXP39_01585: tRNA-Tyr [K14236]
CXP39_00875: tRNA-Trp [K14238]
